Lipid metabolism > lipid degradation > fatty acid degradation > auxiliary degradation activities
Musa acuminata, MapMan bin assignment (PLAZA 5.0)

Identifier: 5.7.3.5
Parent bin: Lipid metabolism > lipid degradation > fatty acid degradation
Child terms with annotated genes: Lipid metabolism > lipid degradation > fatty acid degradation > auxiliary degradation activities > dodecenoyl-CoA isomerase (2); Lipid metabolism > lipid degradation > fatty acid degradation > auxiliary degradation activities > dienoyl-CoA isomerase (1); Lipid metabolism > lipid degradation > fatty acid degradation > auxiliary degradation activities > dienoyl-CoA reductase (2); Lipid metabolism > lipid degradation > fatty acid degradation > auxiliary degradation activities > acyl-CoA thioesterase (1)

Lipid metabolism > lipid degradation > fatty acid degradation > auxiliary degradation activities > dodecenoyl-CoA isomerase (2):
Ma01_g07210, Ma10_g06630

Lipid metabolism > lipid degradation > fatty acid degradation > auxiliary degradation activities > dienoyl-CoA isomerase (1):
Ma07_g23950

Lipid metabolism > lipid degradation > fatty acid degradation > auxiliary degradation activities > dienoyl-CoA reductase (2):
Ma02_g03420, Ma03_g24860

Lipid metabolism > lipid degradation > fatty acid degradation > auxiliary degradation activities > acyl-CoA thioesterase (1):
Ma08_g10870
